AGORA2 Corynebacterium pseudogenitalium ATCC 33035: Histidine metabolism
Organism: Corynebacterium pseudogenitalium ATCC 33035
16 reactions and 18 genes.

1. ATP phosphoribosyltransferase (ATPPRT), EC 2.4.2.17
   ATP + 5-Phospho-alpha-D-ribose 1-diphosphate => Diphosphate + 1-(5-Phosphoribosyl)-ATP  (cytosol)
   Genes: HMPREF0305_RS07725

2. phosphoribosyl-ATP pyrophosphatase (PRATPP), EC 3.6.1.31
   H2O + 1-(5-Phosphoribosyl)-ATP => H+ + Diphosphate + 1-(5-Phosphoribosyl)-AMP  (cytosol)
   Genes: HMPREF0305_RS07255 and HMPREF0305_RS07730

3. phosphoribosyl-AMP cyclohydrolase (PRAMPC), EC 3.5.4.19
   H2O + 1-(5-Phosphoribosyl)-AMP => 1-(5-Phosphoribosyl)-5-[(5-phosphoribosylamino)methylideneamino]imidazole-4-carboxamide  (cytosol)
   Genes: HMPREF0305_RS07255 and HMPREF0305_RS07730

4. 1-(5-phosphoribosyl)-5-[(5-phosphoribosylamino)methylideneamino)imidazole-4-carboxamide isomerase (PRMICI), EC 5.3.1.16
   1-(5-Phosphoribosyl)-5-[(5-phosphoribosylamino)methylideneamino]imidazole-4-carboxamide <=> 5-[(5-phospho-1-deoxyribulos-1-ylamino)methylideneamino]-1-(5-phosphoribosyl)imidazole-4-carboxamide  (cytosol)
   Genes: HMPREF0305_RS07240

5. Imidazole-glycerol-3-phosphate synthase (IG3PS), EC 2.4.2.-
   L-glutamine + 5-[(5-phospho-1-deoxyribulos-1-ylamino)methylideneamino]-1-(5-phosphoribosyl)imidazole-4-carboxamide => 5-Amino-1-(5-Phospho-D-ribosyl)imidazole-4-carboxamide + D-erythro-1-(Imidazol-4-yl)glycerol 3-phosphate + L-glutamate + H+  (cytosol)
   Genes: HMPREF0305_RS07235 and HMPREF0305_RS07250

6. imidazoleglycerol-phosphate dehydratase (IGPDH), EC 4.2.1.19
   D-erythro-1-(Imidazol-4-yl)glycerol 3-phosphate => H2O + 3-(Imidazol-4-yl)-2-oxopropyl phosphate  (cytosol)
   Genes: HMPREF0305_RS07220

7. Histidinol-phosphate aminotransferase (EC 2.6.1.9) (HSTPTr)
   2-Oxoglutarate + L-Histidinol phosphate <=> L-glutamate + 3-(Imidazol-4-yl)-2-oxopropyl phosphate  (cytosol)
   Genes: HMPREF0305_RS02715 and HMPREF0305_RS07215

8. histidinol-phosphatase (HISTP), EC 3.1.3.15
   H2O + L-Histidinol phosphate => L-Histidinol + phosphate  (cytosol)
   Genes: HMPREF0305_RS00050 or HMPREF0305_RS07245

9. L-histidinol:NAD+ oxidoreductase (HISTDOX)
   L-Histidinol + NAD+ <=> H+ + L-Histidinal + NADH  (cytosol)
   Genes: HMPREF0305_RS07210

10. L-histidinal:NAD+ oxidoreductase (HISTLOX)
   H2O + L-Histidinal + NAD+ => 2 H+ + L-histidine + NADH  (cytosol)
   Genes: HMPREF0305_RS07210

11. Histidase (HISD), EC 4.3.1.3
   L-histidine => Ammonium + Urocanate  (cytosol)
   Genes: HMPREF0305_RS03920

12. Urocanase (URCN), EC 4.2.1.49
   H2O + Urocanate => 4-Imidazolone-5-propanoate  (cytosol)
   Genes: HMPREF0305_RS03910

13. Imidazolonepropionase (IZPN), EC 3.5.2.7
   4-Imidazolone-5-propanoate + H2O => N-Formimidoyl-L-glutamate + H+  (cytosol)
   Genes: HMPREF0305_RS03905

14. formimidoylglutamase (FGLU), EC 3.5.3.8
   N-Formimidoyl-L-glutamate + H2O + H+ => Formamide + L-glutamate  (cytosol)
   Genes: HMPREF0305_RS03935

15. Imidazole Acetaldeyde Dehydrogenase (IMACTD), EC 1.2.1.3
   H2O + imidazole-4-acetaldehyde + NAD+ => 2 H+ + imidazol-4-ylacetate + NADH  (cytosol)
   Genes: HMPREF0305_RS09935

16. iad[c] amidohydrolase (INHINDH), EC 3.5.1.4
   H2O + Indole-3-acetamide => indole-3-acetate + Ammonium  (cytosol)
   Genes: HMPREF0305_RS09950

Genes: HMPREF0305_RS07725, HMPREF0305_RS03935, HMPREF0305_RS03920, HMPREF0305_RS07210, HMPREF0305_RS00050, HMPREF0305_RS07245, HMPREF0305_RS02715, HMPREF0305_RS07215, HMPREF0305_RS07235, HMPREF0305_RS07250, HMPREF0305_RS07220, HMPREF0305_RS09935, HMPREF0305_RS09950, HMPREF0305_RS03905, HMPREF0305_RS07255, HMPREF0305_RS07730, HMPREF0305_RS07240, HMPREF0305_RS03910